Organism: Capsicum annuum
Source: MapMan bin assignment (PLAZA 5.0)

Genes assigned to this bin (2):
- CAN.G835.10
- CAN.G397.97

MapMan bin: Photosynthesis > photophosphorylation > chlororespiration > NADH dehydrogenase-like (NDH) complex > membrane subcomplex M > component NdhC
Identifier: 1.1.8.1.1.3
Parent bin: Photosynthesis > photophosphorylation > chlororespiration > NADH dehydrogenase-like (NDH) complex > membrane subcomplex M
